Protein biosynthesis > ribosome biogenesis > rRNA biosynthesis > rRNA processing factor (IRP1)
Brassica rapa, MapMan bin assignment (PLAZA 5.0)

Identifier: 17.1.1.4
Parent bin: Protein biosynthesis > ribosome biogenesis > rRNA biosynthesis

Genes assigned to this bin (4):
BraA06t26812Z, BraA05t22830Z, BraA07t30753Z, BraA02t06696Z
